Organism: Streptomyces coelicolor A3 2 CFB NBC 0001, genome GCF_008931305.1 (Actinomycetota); 7 of 10 orthologous groups of one pathway present.

- AcoB, Pyruvate/2-oxoglutarate/acetoin dehydrogenase complex, dehydrogenase (E1) component, beta subunit (COG0022; EC 1.2.4.1): FQ762_RS06390 (WP_011027683.1, 337 aa), FQ762_RS19660 (WP_161270517.1, 321 aa), FQ762_RS19735 (WP_011029256.1, 334 aa)
  N(6)-[(R)-lipoyl]-L-lysyl-[protein] + pyruvate + H(+) = N(6)-[(R)-S(8)-acetyldihydrolipoyl]-L-lysyl-[protein] + CO2
- AceF, Pyruvate/2-oxoglutarate dehydrogenase complex, dihydrolipoamide acyltransferase (E2) component (COG0508; EC 2.3.1.12): FQ762_RS06385 (WP_011027682.1, 372 aa), FQ762_RS11145 (WP_011028184.1, 590 aa), FQ762_RS19655 (WP_161270121.1, 472 aa), FQ762_RS19730 (WP_011029255.1, 491 aa), FQ762_RS27315 (WP_011030150.1, 1272 aa), FQ762_RS36780 (WP_011031446.1, 417 aa)
  N(6)-[(R)-dihydrolipoyl]-L-lysyl-[protein] + acetyl-CoA = N(6)-[(R)-S(8)-acetyldihydrolipoyl]-L-lysyl-[protein] + CoA
- PorA, Pyruvate:ferredoxin oxidoreductase or related 2-oxoacid:ferredoxin oxidoreductase, alpha subunit (COG0674; EC 1.2.7.1): FQ762_RS23770 (WP_154878031.1, 645 aa), FQ762_RS32415 (WP_011030783.1, 630 aa)
  2 oxidized [2Fe-2S]-[ferredoxin] + pyruvate + CoA = 2 reduced [2Fe-2S]-[ferredoxin] + acetyl-CoA + CO2 + H(+)
- PorB, Pyruvate:ferredoxin oxidoreductase or related 2-oxoacid:ferredoxin oxidoreductase, beta subunit (COG1013; EC 1.2.7.1): FQ762_RS23765 (WP_011029750.1, 352 aa), FQ762_RS32410 (WP_011030782.1, 350 aa)
  2 oxidized [2Fe-2S]-[ferredoxin] + pyruvate + CoA = 2 reduced [2Fe-2S]-[ferredoxin] + acetyl-CoA + CO2 + H(+)
- PorG, Pyruvate:ferredoxin oxidoreductase or related 2-oxoacid:ferredoxin oxidoreductase, gamma subunit (COG1014; EC 1.2.7.1): FQ762_RS23770 (WP_154878031.1, 645 aa), FQ762_RS32415 (WP_011030783.1, 630 aa)
  2 oxidized [2Fe-2S]-[ferredoxin] + pyruvate + CoA = 2 reduced [2Fe-2S]-[ferredoxin] + acetyl-CoA + CO2 + H(+)
- AcoA, TPP-dependent pyruvate or acetoin dehydrogenase subunit alpha (COG1071; EC 1.2.4.1): FQ762_RS06395 (WP_011027684.1, 323 aa), FQ762_RS19665 (WP_003975118.1, 417 aa), FQ762_RS19740 (WP_011029257.1, 388 aa)
  N(6)-[(R)-lipoyl]-L-lysyl-[protein] + pyruvate + H(+) = N(6)-[(R)-S(8)-acetyldihydrolipoyl]-L-lysyl-[protein] + CO2
- AceE, Pyruvate dehydrogenase complex, dehydrogenase (E1) component (COG2609; EC 1.2.4.1): FQ762_RS11155 (WP_003976632.1, 899 aa), FQ762_RS12130 (WP_003976432.1, 918 aa), FQ762_RS36785 (WP_011031447.1, 895 aa)
  N(6)-[(R)-lipoyl]-L-lysyl-[protein] + pyruvate + H(+) = N(6)-[(R)-S(8)-acetyldihydrolipoyl]-L-lysyl-[protein] + CO2
Not found in this genome: PorD (COG1144), PflD (COG1882), PDC1 (COG3961)

Pathway or system: Pyruvate oxidation.
